One subsystem of EMBL GEMs Sinosporangium album CPCC 201354, a genome-scale metabolic model of Sinosporangium album CPCC 201354: 5 reactions and 4 genes.
The model file names no subsystems; reactions are grouped by the subsystem or pathway that their identifiers have in BiGG, VMH, KEGG or MetaCyc, so a group may be only a fragment of its pathway.

reaction | equation | compartment | EC | gene rule | PMID
4 Hydroxyphenylpyruvateoxygen oxidoreductase | 3-(4-Hydroxyphenyl)pyruvate + O2 => CO2 + Homogentisate | cytosol | 1.13.11.27 | WP_093171148.1 | -
Homogentisateoxygen 1 2 oxidoreductase  decyclizing | O2 + Homogentisate => H+ + 4 Maleylacetoacetate | cytosol | 1.13.11.5 | - | -
Maleylacetoacetate isomerase | 4 Maleylacetoacetate => 4 Fumarylacetoacetate | cytosol | 5.2.1.2 | - | -
Fumarylacetoacetase | H2O + 4 Fumarylacetoacetate => Acetoacetate + Fumarate + H+ | cytosol | 3.7.1.2 | WP_093171620.1 | -
2-hydroxyhepta-2,4-diene-1,7-dioate isomerase | 2-Hydroxyhepta-2-4-dienedioate <=> 2-Oxohept-3-ene-1,7-dioate | cytosol | - | WP_093170576.1 or WP_093171180.1 | -

Subsystem: Tyrosine metabolism